# Novobiocin biosynthesis - Salmonella sp. SSDFZ69
KEGG pathway salz00401
Organism: Salmonella sp. SSDFZ69 (Prokaryotes > Bacteria > Enterobacteria > Salmonella)
The steps and any description are KEGG's general ones. This genome's genes are matched to them by orthology.
Class: Metabolism > Biosynthesis of other secondary metabolites

[Reactions]
* L-Tyrosine <=> 3-(4-Hydroxyphenyl)pyruvate. L-Tyrosine + 2-Oxoglutarate <=> 3-(4-Hydroxyphenyl)pyruvate + L-Glutamate (R00734, EC 2.6.1.1, 2.6.1.57, 2.6.1.9). Catalysed by aspartate aminotransferase: EOS98_14375; histidinol-phosphate aminotransferase: EOS98_08630; aromatic-amino-acid transaminase: EOS98_21080.
* Prephenate => 3-(4-Hydroxyphenyl)pyruvate. Prephenate + NAD+ <=> 3-(4-Hydroxyphenyl)pyruvate + CO2 + NADH + H+ (R01728, EC 1.3.1.12). Catalysed by chorismate mutase / prephenate dehydrogenase: EOS98_05845.
